A KEGG organism pathway
Organism: Capnocytophaga cynodegmi (Prokaryotes > Bacteria > Bacteroidota > Capnocytophaga)
The steps and any description are KEGG's general ones. This genome's genes are matched to them by orthology.

Reactions:
- O-1-Alk-1-enyl-2-acyl-sn-glycero-3-phosphoethanolamine => 1-(1-Alkenyl)-sn-glycero-3-phosphoethanolamine. O-1-Alk-1-enyl-2-acyl-sn-glycero-3-phosphoethanolamine + H2O <=> 1-(1-Alkenyl)-sn-glycero-3-phosphoethanolamine + Carboxylate (R07379, EC 3.1.1.4). Catalysed by phospholipase A1/A2: CGC48_06750.
- 1-Radyl-2-acyl-sn-glycero-3-phosphocholine => 1-Organyl-2-lyso-sn-glycero-3-phosphocholine. 1-Radyl-2-acyl-sn-glycero-3-phosphocholine + H2O <=> 1-Organyl-2-lyso-sn-glycero-3-phosphocholine + Carboxylate (R07387, EC 3.1.1.4). Catalysed by phospholipase A1/A2: CGC48_06750.

Compounds on the reference map, across all species:
sn-Glycero-3-phosphocholine; Plasmenylcholine; sn-Glycero-3-phosphoethanolamine; 2-Acetyl-1-alkyl-sn-glycero-3-phosphate; 1-Alkyl-sn-glycerol; 1-Alkyl-2-acylglycerol; Acylglycerone phosphate; 1-Alkenyl-2-acylglycerol; O-Alkylglycerone phosphate; 1-Alkyl-2-acetyl-sn-glycerol; 1-Alkyl-sn-glycero-3-phosphate; 1-Organyl-2-lyso-sn-glycero-3-phosphocholine; 1-O-Alkyl-2-acetyl-3-acyl-sn-glycerol; 1-Alkyl-2-acylglycerophosphoethanolamine; 1-(1-Alkenyl)-sn-glycero-3-phosphocholine; 2-Acetyl-1-alkyl-sn-glycero-3-phosphocholine; 1-(1-Alkenyl)-sn-glycero-3-phosphoethanolamine; O-1-Alk-1-enyl-2-acyl-sn-glycero-3-phosphoethanolamine; 1-Radyl-2-acyl-sn-glycero-3-phosphocholine; 2-Acyl-1-alkyl-sn-glycero-3-phosphate; 1-(1-Alkenyl)-sn-glycerol; 1-(1-Alkenyl)-sn-glycero-3-phosphate; 2-Acyl-1-(1-alkenyl)-sn-glycero-3-phosphate; Seminolipid; Galactosyl-1-alkyl-2-acylglycerol

The pathway described above: Ether lipid metabolism - Capnocytophaga cynodegmi
KEGG pathway ccyn00565
Class: Metabolism > Lipid metabolism

Related pathways:
- Glycerophospholipid metabolism
